Protein modification > targeting peptide maturation > plastid > plastidial protease (EGY)
Saccharum spontaneum, MapMan bin assignment (PLAZA 5.0)

Identifier: 18.11.3.1
Parent bin: Protein modification > targeting peptide maturation > plastid

Genes assigned to this bin (7):
Sspon.03G0020330-2B Sspon.01G0030140-1A Sspon.03G0020330-1A Sspon.03G0035850-1B Sspon.03G0020330-3D Sspon.01G0030140-2D Sspon.03G0020330-1T
